A KEGG organism pathway
Organism: Peptoniphilus harei (Prokaryotes > Bacteria > other Bacillota > Peptoniphilus)
Derived from the reference map by orthology, which does not show that the pathway is active here.

## Reactions
  5-Oxoproline => L-Glutamate. ATP + 5-Oxoproline + 2 H2O <=> ADP + Orthophosphate + L-Glutamate (R00251, EC 3.5.2.9). Catalysed by 5-oxoprolinase (ATP-hydrolysing) subunit A: NCTC13077_01198.
  Glutathione => Glutathione disulfide. Hydrogen peroxide + 2 Glutathione <=> Glutathione disulfide + 2 H2O (R00274, EC 1.11.1.9). Catalysed by glutathione peroxidase: bsaA (NCTC13077_01054).
  Glutathione => Cys-Gly + L-Glutamate. Glutathione + H2O <=> Cys-Gly + L-Glutamate (R00494, EC 3.4.19.13). Catalysed by gamma-glutamyltranspeptidase / glutathione hydrolase: ywrD (NCTC13077_00292).
  Cys-Gly => Glycine + L-Cysteine. Cys-Gly + H2O <=> L-Cysteine + Glycine (R00899, EC 3.4.11.1, 3.4.13.-). Catalysed by leucyl aminopeptidase: pepA (NCTC13077_00149); dipeptidase D: pepD_1 (NCTC13077_00119), pepD_2 (NCTC13077_00986).
  Glutathione + L-Amino acid => (5-L-Glutamyl)-L-amino acid + Cys-Gly. Glutathione + L-Amino acid <=> Cys-Gly + (5-L-Glutamyl)-L-amino acid (R01262, EC 2.3.2.2). Catalysed by gamma-glutamyltranspeptidase / glutathione hydrolase: ywrD.
  R-S-Glutathione => R-S-Cysteinylglycine + L-Glutamate. R-S-Glutathione + H2O <=> R-S-Cysteinylglycine + L-Glutamate (R03916, EC 2.3.2.2). Catalysed by gamma-glutamyltranspeptidase / glutathione hydrolase: ywrD.
  R-S-Cysteinylglycine => S-Substituted L-cysteine + Glycine. R-S-Cysteinylglycine + H2O <=> S-Substituted L-cysteine + Glycine (R04951, EC 3.4.11.1, 3.4.13.-). Catalysed by leucyl aminopeptidase: pepA; dipeptidase D: pepD_1, pepD_2.

This pathway is Glutathione metabolism - Peptoniphilus harei.
KEGG pathway phar00480
Class: Metabolism > Metabolism of other amino acids
